Pathway: Sulfur relay system - Empedobacter haloabium
KEGG pathway ehb04122
Organism: Empedobacter haloabium (Prokaryotes > Bacteria > Betaproteobacteria > unclassified Telluria group)
Projected from a reference pathway through KEGG orthologs, so not all of it need apply to this organism.
Class: Genetic Information Processing > Folding, sorting and degradation

Interactions and regulation (reference wiring, genes placed by orthology):
E7V67_018575 [iscS]/E7V67_024655 [iscS] activates E7V67_003685 [TST].
E7V67_018575 [iscS]/E7V67_024655 [iscS] activates E7V67_005850 [tusA].
moaD/E7V67_028255 [moaD] binds E7V67_025045 [moeB]/E7V67_028115 [moeB].
moaD/E7V67_028255 [moaD] activates moaE.
E7V67_017135 [ynjE] is linked to E7V67_018575 [iscS]/E7V67_024655 [iscS] (relation type not given).
E7V67_018575 [iscS]/E7V67_024655 [iscS] activates E7V67_025045 [moeB]/E7V67_028115 [moeB].

Genes:
E7V67_018575: IscS subfamily cysteine desulfurase [K04487; EC 2.8.1.7]
E7V67_024655: aminotransferase class V-fold PLP-dependent enzyme [K04487; EC 2.8.1.7]
E7V67_003685: sulfurtransferase [K01011; EC 2.8.1.1, 2.8.1.2]
E7V67_005850: sulfurtransferase TusA family protein [K04085; EC 2.8.1.-]
mnmA (E7V67_000660): tRNA 2-thiouridine(34) synthase MnmA [K00566; EC 2.8.1.13]
moaE (E7V67_017360): molybdopterin synthase catalytic subunit MoaE [K03635; EC 2.8.1.12]
moaA (E7V67_014230): GTP 3',8-cyclase MoaA [K03639; EC 4.1.99.22]
moaA (E7V67_020755): GTP 3',8-cyclase MoaA [K03639; EC 4.1.99.22]
moaD (E7V67_013755): molybdopterin converting factor subunit 1 [K03636]
E7V67_028255: MoaD/ThiS family protein [K03636]
E7V67_017135: rhodanese-like domain-containing protein [K21028; EC 2.8.1.11]
E7V67_025045: HesA/MoeB/ThiF family protein [K21029; EC 2.7.7.80]
E7V67_028115: ThiF family adenylyltransferase [K21029; EC 2.7.7.80]
moaC (E7V67_001615): cyclic pyranopterin monophosphate synthase MoaC [K03637; EC 4.6.1.17]
mog (E7V67_002275): molybdopterin adenylyltransferase [K03831; EC 2.7.7.75]
thiS (E7V67_003540): sulfur carrier protein ThiS [K03154]
